Siroheme biosynthesis in Alteribacillus persepolensis

Class: Porphyrin-containing compound metabolism. Proteins placed by automatic annotation (unreviewed entries).

Sub-pathway: sirohydrochlorin from precorrin-2
Step 1 of 1: precorrin-2 dehydrogenase (EC 1.3.1.76). Genes: SAMN05192534_105106 (A0A1G8C9D4)
  precorrin-2 + NAD(+) = sirohydrochlorin + NADH + 2 H(+) [RHEA:15613]
